Galactose metabolism in Pseudoxanthomonas indica

Class: Carbohydrate metabolism. Proteins placed by automatic annotation (unreviewed entries).

Member: UDP-glucose 4-epimerase (EC 5.1.3.2). Genes: SAMN06296058_0430 (A0A1T5J1R1)
  UDP-alpha-D-glucose = UDP-alpha-D-galactose [RHEA:22168]
